Organism: Fragaria vesca
Source: MapMan bin assignment (PLAZA 5.0)

Genes assigned to this bin (2):
- FvH4_3g27660
- FvH4_4g00550

MapMan bin: Cytoskeleton organisation > microfilament network > actin organisation > regulator protein (SCAB)
Identifier: 20.2.3.1
Parent bin: Cytoskeleton organisation > microfilament network > actin organisation
